Transport, Outer Membrane in Prochlorothrix hollandica PCC 9006 CALU 1027
Subsystem of EMBL GEMs Prochlorothrix hollandica PCC 9006 CALU 1027, a genome-scale metabolic model of Prochlorothrix hollandica PCC 9006 CALU 1027. It holds 9 reactions and 2 genes.
The model file names no subsystems; reactions are grouped by the subsystem or pathway that their identifiers have in BiGG, VMH, KEGG or MetaCyc, so a group may be only a fragment of its pathway.

1. 3OXOADPt LPAREN ex RPAREN
   3-Oxoadipate [extracellular space] ⇌ 3-Oxoadipate [periplasm]

2. Benzoate transport via diffusion (extracellular to periplasm)
   Benzoate [extracellular space] ⇌ Benzoate [periplasm]
   Genes: WP_017713839.1

3. Guanine transport via diffusion (extracellular to periplasm)
   Guanine [extracellular space] ⇌ Guanine [periplasm]
   Genes: WP_017713839.1

4. Bicarbonate transport via diffusion (extracellular to periplasm)
   Bicarbonate [extracellular space] ⇌ Bicarbonate [periplasm]

5. 4-hydroxyphenylacetate transport via diffusion (extracellular to periplasm)
   4-Hydroxyphenylacetate [extracellular space] ⇌ 4-Hydroxyphenylacetate [periplasm]
   Genes: WP_017713349.1

6. KDO(2)-lipid IV A transport via vector (periplasm to extracellular)
   KDO(2)-lipid IV(A) [periplasm] → KDO(2)-lipid IV(A) [extracellular space]

7. Nitrogen exchange, diffusion (extra-organism to periplasm)
   Nitrogen [extracellular space] ⇌ Nitrogen [periplasm]
   Genes: WP_017713839.1

8. Oxalate:Formate antiporter (extracellular to periplasm)
   Oxalate [extracellular space] ⇌ Oxalate [periplasm]
   Genes: WP_017713839.1

9. Toluene  outer membrane porin transport
   Toluene [extracellular space] ⇌ Toluene [periplasm]
   Genes: WP_017713839.1